RNA processing > organelle machinery > RNA modification > C-to-U RNA editing > PPR-type RNA editing factor activities > RNA editing factor (RARE1)
Utricularia gibba, MapMan bin assignment (PLAZA 5.0)

Identifier: 16.11.3.3.4.54
Parent bin: RNA processing > organelle machinery > RNA modification > C-to-U RNA editing > PPR-type RNA editing factor activities

Genes assigned to this bin (1):
- unitig_8.g2896
